# Amino acid metabolism > biosynthesis > shikimate family > shikimate pathway

Organism: Erigeron canadensis
Source: MapMan bin assignment (PLAZA 5.0)

Amino acid metabolism > biosynthesis > shikimate family > shikimate pathway > 3-deoxy-D-arabino-heptulosonate 7-phosphate (DAHP) synthase (3):
ECA234G2829, ECA246G1089, ECA246G3034

Amino acid metabolism > biosynthesis > shikimate family > shikimate pathway > 3-dehydroquinate synthase (1):
ECA240G3065

Amino acid metabolism > biosynthesis > shikimate family > shikimate pathway > 3-dehydroquinate dehydratase and shikimate dehydrogenase (3):
ECA236G3441, ECA232G0370, ECA240G2914

Amino acid metabolism > biosynthesis > shikimate family > shikimate pathway > shikimate kinase (2):
ECA246G3653, ECA238G0118

Amino acid metabolism > biosynthesis > shikimate family > shikimate pathway > 5-enolpyruvyl-shikimate 3-phosphate (EPSP) synthase (3):
ECA234G2985 ECA236G4962 ECA234G2802

Amino acid metabolism > biosynthesis > shikimate family > shikimate pathway > chorismate synthase (1):
- ECA232G2521

Identifier: 4.1.5.1
Parent bin: Amino acid metabolism > biosynthesis > shikimate family
Child terms with annotated genes: Amino acid metabolism > biosynthesis > shikimate family > shikimate pathway > 3-deoxy-D-arabino-heptulosonate 7-phosphate (DAHP) synthase (3); Amino acid metabolism > biosynthesis > shikimate family > shikimate pathway > 3-dehydroquinate synthase (1); Amino acid metabolism > biosynthesis > shikimate family > shikimate pathway > 3-dehydroquinate dehydratase and shikimate dehydrogenase (3); Amino acid metabolism > biosynthesis > shikimate family > shikimate pathway > shikimate kinase (2); Amino acid metabolism > biosynthesis > shikimate family > shikimate pathway > 5-enolpyruvyl-shikimate 3-phosphate (EPSP) synthase (3); Amino acid metabolism > biosynthesis > shikimate family > shikimate pathway > chorismate synthase (1)
